A KEGG organism pathway
Organism: Leptopilina heterotoma (Eukaryotes > Animals > Insects > Hymenoptera)
Projected from a reference pathway through KEGG orthologs, so not all of it need apply to this organism.
Only part of this genome's gene assignments is listed here.

## Reactions
- UDP-alpha-D-galactose + Procollagen 5-hydroxy-L-lysine <=> UDP + 5-(D-Galactosyloxy)-L-lysine-procollagen (R03380, EC 2.4.1.50). Catalysed by collagen beta-1,O-galactosyltransferase: 122497813; lysyl hydroxylase/galactosyltransferase/glucosyltransferase: Plod (122507079).
- UDP-glucose + 5-(D-Galactosyloxy)-L-lysine-procollagen <=> UDP + 1,2-D-Glucosyl-5-D-(galactosyloxy)-L-lysine-procollagen (R04491, EC 2.4.1.66). Catalysed by lysyl hydroxylase/galactosyltransferase/glucosyltransferase: Plod.
- UDP-N-acetyl-D-galactosamine + [Protein]-L-serine <=> UDP + Tn antigen (R05907, EC 2.4.1.41). Catalysed by polypeptide N-acetylgalactosaminyltransferase: Pgant9 (122501314), Pgant2 (122503168), 122506594, Pgant6 (122506878), 122506929, Pgant5 (122507891), Pgant7 (122511288), Pgant35A (122512055).
- UDP-D-galactose + Tn antigen <=> UDP + Thomsen-Friedenreich antigen (R05908, EC 2.4.1.122). Catalysed by glycoprotein-N-acetylgalactosamine 3-beta-galactosyltransferase: C1GalTA (122508824).
- Dolichyl phosphate D-mannose + [Protein]-L-serine <=> Dolichyl phosphate + G13027 (R07620, EC 2.4.1.109). Catalysed by dolichyl-phosphate-mannose-protein mannosyltransferase: rt (122501580), twisted (122512884).
- UDP-D-xylose + G13051 <=> UDP + G03532 (R09290, EC 2.4.2.42). Catalysed by UDP-D-xylose:beta-D-glucoside alpha-1,3-D-xylosyltransferase: shams (122511249).
- GDP-L-fucose + [Protein]-L-serine <=> GDP + G13052 (R09295, EC 2.4.1.221). Catalysed by peptide-O-fucosyltransferase: O-fut1 (122506940), O-fut2 (122512122).
- UDP-N-acetyl-D-glucosamine + G13052 <=> UDP + G13053 (R09296, EC 2.4.1.222). Catalysed by fringe: fng (122504358).
- UDP-N-acetyl-D-glucosamine + [Protein]-L-serine <=> UDP + G12573 (R09304, EC 2.4.1.255). Catalysed by protein O-GlcNAc transferase: sxc (122507177); EGF domain-specific O-GlcNAc transferase: Eogt (122501616).
- UDP-D-glucose + [Protein]-L-serine <=> UDP + G13051 (R09315, EC 2.4.1.376). Catalysed by EGF-domain serine glucosyl/xylosyltransferase: 122502888.
- UDP-D-glucose + G13052 <=> UDP + G10981 (R09316, EC 2.4.1.-). Catalysed by UDP-glucose:O-linked fucose beta-1,3-glucosyltransferase: 122502116.
- UDP-D-glucuronate + Thomsen-Friedenreich antigen <=> UDP + Glucuronylated core 1 glycans (linear) (R12482, EC 2.4.1.135). Catalysed by beta-1,3-glucuronyltransferase P: GlcAT-P (122504575).
- UDP-D-xylose + G03532 <=> UDP + G10913 (R12637, EC 2.4.2.62). Catalysed by xylosyl alpha-1,3-xylosyltransferase: Xxylt (122500956).

## Other genes on the map
- FucTB (122506440): alpha-(1,3)-fucosyltransferase B isoform X1 [K09669; EC 2.4.1.221]

This pathway is Other types of O-glycan biosynthesis - Leptopilina heterotoma.
KEGG pathway lht00514
Class: Metabolism > Glycan biosynthesis and metabolism

O-linked glycosylation is the attachment of monosaccharides to the hydroxyl groups of amino acids, mostly serine and threonine, and is found in eukaryotes, archaea and bacteria. O-glycans exhibit diverse types of modifications where the innermost monosaccharide is N-acetylgalactosamine (map00512), mannose in mammals (map00515), and others (this map) including N-acetylglucosamine, fucose, glucose, galactose, mannose in yeast and arabinose in plants.
